A KEGG organism pathway
Organism: Maribacter sp. HTCC2170 (Prokaryotes > Bacteria > Bacteroidota > Maribacter)
Derived from the reference map by orthology, which does not show that the pathway is active here.

Interactions and regulation (reference wiring, genes placed by orthology)
Key: -> activation, -| inhibition, => induced expression, =| repressed expression, --- binding, -+- dissociation, ..> indirect effect, -/- lost interaction, ... state change.
FB2170_09766 [nagZ]/FB2170_09916 [nagZ] -| FB2170_01342 [blaI]/FB2170_03445 [blaI]/FB2170_03605 [blaI] (indirect effect)
FB2170_01851 [bla2] -| beta-Lactam antibiotics
beta-Lactam antibiotics -| FB2170_05470 [mrcA]; FB2170_08539 [mrdA]; FB2170_16946 [ftsI]; the complex of FB2170_14848 [acrB] + FB2170_14853 [acrA] + FB2170_02920 [tolC] group (FB2170_02920 [tolC], FB2170_04770 [tolC], FB2170_07834 [tolC], FB2170_08734 [tolC], FB2170_10541 [tolC], FB2170_14328 [tolC], FB2170_14858 [tolC])
beta-Lactam antibiotics -> FB2170_01347 [blaR1]/FB2170_03450 [blaR1]/FB2170_03600 [blaR1]
FB2170_01347 [blaR1]/FB2170_03450 [blaR1]/FB2170_03600 [blaR1] -| FB2170_01342 [blaI]/FB2170_03445 [blaI]/FB2170_03605 [blaI]

Genes
FB2170_09766: glycosyl hydrolase, family 3 [K01207; EC 3.2.1.52]
FB2170_09916: beta-N-acetylglucosaminidase [K01207; EC 3.2.1.52]
FB2170_01347: hypothetical protein [K02172]
FB2170_03450: TonB [K02172]
FB2170_03600: TonB [K02172]
FB2170_01342: putative antibiotic resistance-related regulatory protein [K02171]
FB2170_03445: putative antibiotic resistance-related regulatory protein [K02171]
FB2170_03605: putative antibiotic resistance-related regulatory protein [K02171]
FB2170_14853: acriflavin resistance protein AcrE, putative [K03585]
FB2170_14848: transporter, AcrB/D/F family protein [K18138]
FB2170_02920: putative outer membrane transport/efflux protein [K12340]
FB2170_04770: outer membrane efflux protein, putative [K12340]
FB2170_07834: putative outer membrane transport/efflux protein [K12340]
FB2170_08734: putative outer membrane protein [K12340]
FB2170_10541: putative outer membrane protein [K12340]
FB2170_14328: putative outer membrane protein TolC [K12340]
FB2170_14858: outer membrane efflux family protein, putative [K12340]
FB2170_05470: penicillin-binding protein 1A [K05366; EC 2.4.99.28, 3.4.16.4]
FB2170_08539: putative penicillin-binding protein 2 [K05515; EC 3.4.16.4]
FB2170_16946: penicillin-binding protein [K03587; EC 3.4.16.4]
FB2170_01851: beta-lactamase II [K17837; EC 3.5.2.6]

This pathway is beta-Lactam resistance - Maribacter sp. HTCC2170.
KEGG pathway fbc01501
Class: Human Diseases > Drug resistance: antimicrobial
